A KEGG organism pathway
Organism: Bactrocera oleae (olive fruit fly) (Eukaryotes > Animals > Insects > Diptera)
The steps and any description are KEGG's general ones. This genome's genes are matched to them by orthology.

Genes
- Rpn3 (106617152): probable 26S proteasome non-ATPase regulatory subunit 3 [K03033]
- 106614589: 26S proteasome non-ATPase regulatory subunit 9 [K06693]
- Rpn5 (106627747): 26S proteasome non-ATPase regulatory subunit 12 [K03035]
- Rpn6 (106626872): 26S proteasome non-ATPase regulatory subunit 11 [K03036]
- Rpn7 (106617252): 26S proteasome non-ATPase regulatory subunit 6 [K03037]
- Rpn8 (106617864): 26S proteasome non-ATPase regulatory subunit 7 [K03038]
- Rpn9 (106624961): 26S proteasome non-ATPase regulatory subunit 13 [K03039]
- Rpn11 (106617107): 26S proteasome non-ATPase regulatory subunit 14 [K03030]
- 106619291: 26S proteasome non-ATPase regulatory subunit 8 [K03031]
- Sem1 (106618011): probable 26S proteasome complex subunit sem1 [K10881]
- Rpn10 (106616876): 26S proteasome non-ATPase regulatory subunit 4 [K03029]
- Rpn1 (106617957): 26S proteasome non-ATPase regulatory subunit 2 [K03028]
- Rpn2 (106614823): 26S proteasome non-ATPase regulatory subunit 1 [K03032]
- Rpn13 (106614171): proteasomal ubiquitin receptor ADRM1 homolog [K06691]
- Rpt1 (106614112): 26S proteasome regulatory subunit 7 [K03061]
- Rpt2 (106616124): 26S proteasome regulatory subunit 4 [K03062]
- Rpt6 (106623100): 26S proteasome regulatory subunit 8 [K03066]
- Rpt4 (106627022): 26S proteasome regulatory subunit 10B [K03064]
- Rpt5 (106614594): 26S proteasome regulatory subunit 6A-B [K03065]
- Rpt3 (106623858): 26S proteasome regulatory subunit 6B [K03063]
- REG (118679754): proteasome activator complex subunit 3 [K06698]
- Prosalpha1 (106620979): proteasome subunit alpha type-6 [K02730; EC 3.4.25.1]
- Prosalpha3 (106621701): proteasome subunit alpha type-4 [K02728; EC 3.4.25.1]
- Prosalpha4 (106614700): proteasome subunit alpha type-7-B [K02731; EC 3.4.25.1]
- Prosalpha5 (106615347): proteasome subunit alpha type-5 [K02729; EC 3.4.25.1]
- Prosalpha6 (106627122): proteasome subunit alpha type-1 [K02725; EC 3.4.25.1]
- Prosalpha7 (106618155): proteasome subunit alpha type-3 [K02727; EC 3.4.25.1]
- Prosbeta1 (106622862): proteasome subunit beta type-6 [K02738; EC 3.4.25.1]
- Prosbeta2 (106623450): proteasome subunit beta type-7 [K02739; EC 3.4.25.1]
- Prosbeta3 (106618254): proteasome subunit beta type-3 [K02735; EC 3.4.25.1]
- Prosbeta4 (106614972): probable proteasome subunit beta type-2 [K02734; EC 3.4.25.1]
- 106617528: proteasome subunit beta type-5 [K02737; EC 3.4.25.1]
- 106627173: proteasome subunit beta type-5 [K02737; EC 3.4.25.1]
- Prosbeta6 (106620664): proteasome subunit beta type-1 [K02732; EC 3.4.25.1]
- Prosbeta7 (106619022): proteasome subunit beta type-4 [K02736; EC 3.4.25.1]
- PI31 (106624677): proteasome inhibitor PI31 subunit [K06700]
- Pomp (106617687): proteasome maturation protein [K11599]

This pathway is Proteasome - Bactrocera oleae (olive fruit fly).
KEGG pathway bod03050
Class: Genetic Information Processing > Folding, sorting and degradation
